palmitate biosynthesis II (bacteria and plants)

Organism: Panicum hallii
Source: PhalliiCyc enzyme list, placed on PMN pathways by enzyme name (computationally predicted pathway/genome database)

Reaction steps:
1. an acetoacetyl-[acp] + NADPH + H+ => a (3R)-3-hydroxybutanoyl-[acp] + NADP+ (EC 1.1.1.100; RXN-9514)
   no enzyme is linked to this step in the database
2. a (3R)-3-hydroxybutanoyl-[acp] => H2O + a (2E)-but-2-enoyl-[acp] (EC 4.2.1.59; 4.2.1.58-RXN)
   no enzyme is linked to this step in the database
3. a (2E)-but-2-enoyl-[acp] + NADH + H+ => a butanoyl-[acp] + NAD+ (EC 1.3.1.9; RXN-9657)
   no enzyme is linked to this step in the database
4. a butanoyl-[acp] + a malonyl-[acp] + H+ => a 3-oxohexanoyl-[acp] + CO2 + a soluble [acyl-carrier protein] (EC 2.3.1.179, 2.3.1.41; RXN-9516)
   no enzyme is linked to this step in the database
5. a 3-oxohexanoyl-[acp] + NADPH + H+ => a (3R)-3-hydroxyhexanoyl-[acp] + NADP+ (EC 1.1.1.100; RXN-9518)
   no enzyme is linked to this step in the database
6. a (3R)-3-hydroxyhexanoyl-[acp] => a (2E)-hex-2-enoyl-[acp] + H2O (EC 4.2.1.59; RXN-9520)
   no enzyme is linked to this step in the database
7. a (2E)-hex-2-enoyl-[acp] + NADH + H+ => a hexanoyl-[acp] + NAD+ (EC 1.3.1.9; RXN-9658)
   no enzyme is linked to this step in the database
8. a hexanoyl-[acp] + a malonyl-[acp] + H+ => a 3-oxooctanoyl-[acp] + CO2 + a soluble [acyl-carrier protein] (EC 2.3.1.179, 2.3.1.41; RXN-9523)
   no enzyme is linked to this step in the database
9. a 3-oxooctanoyl-[acp] + NADPH + H+ => a (3R)-3-hydroxyoctanoyl-[acp] + NADP+ (EC 1.1.1.100; RXN-9524)
   no enzyme is linked to this step in the database
10. a (3R)-3-hydroxyoctanoyl-[acp] => a (2E)-oct-2-enoyl-[acp] + H2O (EC 4.2.1.59; 4.2.1.59-RXN)
   no enzyme is linked to this step in the database
11. a (2E)-oct-2-enoyl-[acp] + NADH + H+ => an octanoyl-[acp] + NAD+ (EC 1.3.1.9; RXN-9659)
   no enzyme is linked to this step in the database
12. an octanoyl-[acp] + a malonyl-[acp] + H+ => a 3-oxodecanoyl-[acp] + CO2 + a soluble [acyl-carrier protein] (EC 2.3.1.179, 2.3.1.41; RXN-9527)
   no enzyme is linked to this step in the database
13. a 3-oxodecanoyl-[acp] + NADPH + H+ => a (3R)-3-hydroxydecanoyl-[acp] + NADP+ (EC 1.1.1.100; RXN-9528)
   no enzyme is linked to this step in the database
14. a (3R)-3-hydroxydecanoyl-[acp] => a (2E)-dec-2-enoyl-[acp] + H2O (EC 4.2.1.59; RXN-9655)
   no enzyme is linked to this step in the database
15. a (2E)-dec-2-enoyl-[acp] + NADH + H+ => a decanoyl-[acp] + NAD+ (EC 1.3.1.9; RXN-9660)
   no enzyme is linked to this step in the database
16. a decanoyl-[acp] + a malonyl-[acp] + H+ => a 3-oxododecanoyl-[acp] + CO2 + a soluble [acyl-carrier protein] (EC 2.3.1.179, 2.3.1.41; RXN-9531)
   no enzyme is linked to this step in the database
17. a 3-oxododecanoyl-[acp] + NADPH + H+ => a (3R)-3-hydroxydodecanoyl-[acp] + NADP+ (EC 1.1.1.100; RXN-9532)
   no enzyme is linked to this step in the database
18. a (3R)-3-hydroxydodecanoyl-[acp] => a (2E)-dodec-2-enoyl-[acp] + H2O (EC 4.2.1.59; RXN-9533)
   no enzyme is linked to this step in the database
19. a (2E)-dodec-2-enoyl-[acp] + NADH + H+ => a dodecanoyl-[acp] + NAD+ (EC 1.3.1.9; RXN-9661)
   no enzyme is linked to this step in the database
20. a dodecanoyl-[acp] + a malonyl-[acp] + H+ => a 3-oxotetradecanoyl-[acp] + CO2 + a soluble [acyl-carrier protein] (EC 2.3.1.41, 2.3.1.179; RXN-9535)
   no enzyme is linked to this step in the database
21. a 3-oxotetradecanoyl-[acp] + NADPH + H+ => a (3R)-3-hydroxytetradecanoyl-[acp] + NADP+ (EC 1.1.1.100; RXN-9536)
   no enzyme is linked to this step in the database
22. a (3R)-3-hydroxytetradecanoyl-[acp] => a (2E)-tetradec-2-enoyl-[acp] + H2O (EC 4.2.1.59; RXN-9537)
   no enzyme is linked to this step in the database
23. a (2E)-tetradec-2-enoyl-[acp] + NADH + H+ => a myristoyl-[acp] + NAD+ (EC 1.3.1.9; RXN-9662)
   no enzyme is linked to this step in the database
24. a myristoyl-[acp] + a malonyl-[acp] + H+ => a 3-oxohexadecanoyl-[acp] + CO2 + a soluble [acyl-carrier protein] (EC 2.3.1.179, 2.3.1.41; RXN-9539)
   no enzyme is linked to this step in the database
25. a 3-oxohexadecanoyl-[acp] + NADPH + H+ => a (3R)-3-hydroxyhexadecanoyl-[acp] + NADP+ (EC 1.1.1.100; RXN-9540)
   no enzyme is linked to this step in the database
26. a (3R)-3-hydroxyhexadecanoyl-[acp] => H2O + a (2E)-hexadec-2-enoyl-[acp] (EC 4.2.1.59; 4.2.1.61-RXN)
   no enzyme is linked to this step in the database
27. a (2E)-hexadec-2-enoyl-[acp] + NADH + H+ => a palmitoyl-[acp] + NAD+ (EC 1.3.1.9; RXN-9663)
   no enzyme is linked to this step in the database
28. a palmitoyl-[acp] + H2O => palmitate + a soluble [acyl-carrier protein] + H+ (EC 3.1.2.14; RXN-9549)
   enzyme: palmitoyl-[acyl-carrier-protein] hydrolase, encoded by Pahal.5G111600
29. palmitate + coenzyme A + ATP => palmitoyl-CoA + diphosphate + AMP (EC 6.2.1.3; RXN-9623)
   enzyme: palmitate-CoA ligase, encoded by Pahal.3G043000, Pahal.3G106800, Pahal.5G205600, Pahal.5G222500, Pahal.2G155900, Pahal.8G027800, Pahal.8G043500, Pahal.8G210100, Pahal.4G319800, Pahal.3G024000
30. a dodecanoyl-[acp] + H2O => a soluble [acyl-carrier protein] + laurate + H+ (EC 3.1.2.21; 3.1.2.21-RXN)
   no enzyme is linked to this step in the database
   follows step 19
31. laurate + coenzyme A + ATP => lauroyl-CoA + diphosphate + AMP (EC 6.2.1.2, 6.2.1.3; RXN-16393)
   no enzyme is linked to this step in the database

Genes (11): Pahal.5G111600, Pahal.3G043000, Pahal.3G106800, Pahal.5G205600, Pahal.5G222500, Pahal.2G155900, Pahal.8G027800, Pahal.8G043500, Pahal.8G210100, Pahal.4G319800, Pahal.3G024000

Identifier: PWY-5971
Synonyms: palmitate biosynthesis II (bacteria and plant cytoplasm)
Pathway class: Palmitate Biosynthesis
Part of: superpathway of fatty acid biosynthesis II (plant)
Linked pathways: an acetoacetyl-[acp] -> fatty acid biosynthesis initiation I; an octanoyl-[acp] -> lipoate biosynthesis and incorporation I; a (2E)-dec-2-enoyl-[acp] -> (5Z)-dodecenoate biosynthesis I; a (3R)-3-hydroxytetradecanoyl-[acp] -> lipid IVA biosynthesis
Evidence in the reference record: experimental

Summary (from the reference record of this pathway):
Palmitate is one of the most common saturated fatty acids found in animals and plants. It was discovered by Edmond Frémy in 1840 in saponified palm oil, of which it is a major component, and was named "palmitique". Palmitate is synthesized by stepwise condensation of C2 units to a growing acyl chain. Each elongation cycle results in the addition of two carbons to the acyl chain, and consists of four separate reactions. The first step is the condensation of a C2 unit with the nascent [acp]-bound acyl, forming a beta-ketoacyl-[acp] and CO2. This step is followed by reduction to a (3R)-3-hydroxyacyl-[acp], dehydration to a trans-delta2-enoyl-acyl-[acp], and a final reduction to form the elongated fatty acid-[acp]. This chain of event repeats itself several times, until the final product, palmitoyl-[acp], is formed. In plants, condensing enzyme KASI catalyzes the elongation cycle from C4 to C16 carbon length, and uses malonyl-ACP as the donor of C2 units. On the other hand, animals and lower eukaryotes such as yeast use malonyl-CoA as the C2 donor. Palmitoyl-[acp] is further extended to stearoyl-[acp] (see stearate biosynthesis II (bacteria and plants)) by condensing enzyme KASII. Additional specific condensing enzymes are required for further chain elongation to synthesize very long chain fatty acids (see very long chain fatty acid biosynthesis I).
